DNA replication in Halorubrum aquaticum

Class: Genetic information processing. Proteins placed by automatic annotation (unreviewed entries).

Member: ribonucleoside-diphosphate reductase (EC 1.17.4.1). Genes: SAMN04488066_11099 (A0A1I3B9X6)
  a 2'-deoxyribonucleoside 5'-diphosphate + [thioredoxin]-disulfide + H2O = a ribonucleoside 5'-diphosphate + [thioredoxin]-dithiol [RHEA:23252]
